A KEGG organism pathway
Organism: Pasteurella dagmatis (Prokaryotes > Bacteria > other Gammaproteobacteria > Pasteurella)
Genes are placed on KEGG's reference pathway by orthology. The organism may not use every step.

Genes:
rnc (4362423_00355): ribonuclease 3 [K03685; EC 3.1.26.3]
orn (4362423_00566): oligoribonuclease [K13288; EC 3.1.-.-]

This pathway is Ribosome biogenesis in eukaryotes - Pasteurella dagmatis.
KEGG pathway pdag03008
Class: Genetic Information Processing > Translation

Ribosomes are the cellular factories responsible for making proteins. In eukaryotes, ribosome biogenesis involves the production and correct assembly of four rRNAs and about 80 ribosomal proteins. It requires hundreds of factors not present in the mature particle. In the absence of these proteins, ribosome biogenesis is stalled and cell growth is terminated even under optimal growth conditions. The primary pre-rRNA transcript is assembled into the 90S pre-ribosome, which contains both 40S and 60S assembly factors. Within this complex, the pre-rRNA is cleaved. pre-60S ribosomes are subjected to several sequential processing steps in the nucleoplasm involving numerous assembly intermediates before it is exported to the cytoplasm and matured into the 60S ribosomal subunit. The pre-40S ribosome is matured to the small ribosomal subunit in the cytoplasm by cleavage.
